3-deoxy-D-manno-octulosonate biosynthesis in Dyadobacter flavalbus

Class: Carbohydrate biosynthesis. Proteins placed by automatic annotation (unreviewed entries).

Sub-pathway: 3-deoxy-D-manno-octulosonate from D-ribulose 5-phosphate
Step 2 of 3: 3-deoxy-8-phosphooctulonate synthase (EC 2.5.1.55). Genes: kdsA (FEM33_05700, A0A5M8QYH6)
  D-arabinose 5-phosphate + phosphoenolpyruvate + H2O = 3-deoxy-alpha-D-manno-2-octulosonate-8-phosphate + phosphate [RHEA:14053]
